Organism: Brassica oleracea
Source: PlantRegMap
Method: promoter motif matches that lie in conserved elements or pass the FunTFBS conservation filter

Targets with a functional binding site (FunTFBS) (11):
LOC106294521 LOC106298360 LOC106303090 LOC106303297 LOC106315575 LOC106328344 LOC106331196 LOC106335911 LOC106338733 LOC106344618 TRNAM-CAU

Targets with a motif in a conserved element (110):
atp4, LOC106292648, LOC106293012, LOC106293367, LOC106294036, LOC106294084, LOC106294120, LOC106295162, LOC106295399, LOC106296227, LOC106296966, LOC106299572, LOC106300252, LOC106301354, LOC106302269, LOC106302425, LOC106303201, LOC106303370, LOC106303650, LOC106304126, LOC106305417, LOC106305832, LOC106305920, LOC106305973, LOC106306368,
LOC106306553, LOC106307437, LOC106307674, LOC106309453, LOC106309531, LOC106309837, LOC106310098, LOC106310507, LOC106310560, LOC106310772, LOC106310820, LOC106311668, LOC106311976, LOC106312139, LOC106312252, LOC106312362, LOC106312829, LOC106313222, LOC106313341, LOC106313349, LOC106313627, LOC106315195, LOC106315416, LOC106316952, LOC106316983,
LOC106317166, LOC106317202, LOC106317408, LOC106318057, LOC106319298, LOC106319310, LOC106319574, LOC106319830, LOC106320982, LOC106322498, LOC106323087, LOC106323302, LOC106323525, LOC106323637, LOC106323778, LOC106324588, LOC106325092, LOC106325185, LOC106325747, LOC106327333, LOC106327554, LOC106327915, LOC106327932, LOC106329925, LOC106330229,
LOC106331334, LOC106331667, LOC106331988, LOC106332612, LOC106333547, LOC106333663, LOC106334045, LOC106334491, LOC106334966, LOC106335624, LOC106336353, LOC106336356, LOC106337296, LOC106338578, LOC106339361, LOC106339587, LOC106340990, LOC106341053, LOC106341071, LOC106341358, LOC106341698, LOC106342003, LOC106342235, LOC106342309, LOC106342710,
LOC106343352, LOC106344398, orf108b, orf115b, orf115d, tatC, TRNAG-CCC, TRNAL-CAA, TRNAT-AGU, TRNAV-CAC

Regulon: LOC106309498 targets
Product: AP2-like ethylene-responsive transcription factor SMZ
